1,6-anhydro-N-acetylmuramate degradation in Synechococcus lacustris str. Tous

Class: Amino-sugar metabolism. Proteins placed by automatic annotation (unreviewed entries).

Member: anhydro-N-acetylmuramic acid kinase (EC 2.7.1.170). Genes: anmK (C7K08_00925, A0A2P7EHR4)
  1,6-anhydro-N-acetyl-beta-muramate + ATP + H2O = N-acetyl-D-muramate 6-phosphate + ADP + H(+) [RHEA:24952]
